Protein biosynthesis > ribosome biogenesis > small ribosomal subunit (SSU) > SSU proteome > component RPS6
Triticum dicoccoides, MapMan bin assignment (PLAZA 5.0)

Identifier: 17.1.3.1.7
Parent bin: Protein biosynthesis > ribosome biogenesis > small ribosomal subunit (SSU) > SSU proteome

Genes assigned to this bin (6):
- LOC119353005 (40S ribosomal protein S6)
- LOC119353758 (40S ribosomal protein S6-2-like)
- LOC119362937 (40S ribosomal protein S6-2-like)
- TRIDC2AG007270
- TRIDC2BG008450
- LOC119362066 (40S ribosomal protein S6)
